Protein glycosylation in Aspergillus alliaceus

Class: Protein modification. Proteins placed by automatic annotation (unreviewed entries).

Member: UDP-N-acetylglucosamine--dolichyl-phosphate N-acetylglucosaminephosphotransferase (EC 2.7.8.15). Genes: ALG7 (ETB97_010521, A0A5N7C0H0)
  a di-trans,poly-cis-dolichyl phosphate + UDP-N-acetyl-alpha-D-glucosamine = an N-acetyl-alpha-D-glucosaminyl-diphospho-di-trans,poly-cis-dolichol + UMP [RHEA:13289]
Member: dolichyldiphosphatase (EC 3.6.1.43). Genes: ETB97_000240 (A0A5N7C2B4)
  a di-trans,poly-cis-dolichyl diphosphate + H2O = a di-trans,poly-cis-dolichyl phosphate + phosphate + H(+) [RHEA:14385]
Member: dolichyl-phosphate-mannose--protein mannosyltransferase (EC 2.4.1.109). Genes: ETB97_011311 (A0A8H6A4K7)
  a di-trans,poly-cis-dolichyl beta-D-mannosyl phosphate + L-seryl-[protein] = 3-O-(alpha-D-mannosyl)-L-seryl-[protein] + a di-trans,poly-cis-dolichyl phosphate + H(+) [RHEA:17377]
  a di-trans,poly-cis-dolichyl beta-D-mannosyl phosphate + L-threonyl-[protein] = 3-O-(alpha-D-mannosyl)-L-threonyl-[protein] + a di-trans,poly-cis-dolichyl phosphate + H(+) [RHEA:53396]
Member: dolichyl-phosphate beta-D-mannosyltransferase (EC 2.4.1.83). Genes: DPM1 (ETB97_000051, A0A5N7C8K8)
  a di-trans,poly-cis-dolichyl phosphate + GDP-alpha-D-mannose = a di-trans,poly-cis-dolichyl beta-D-mannosyl phosphate + GDP [RHEA:21184]
Member: dolichyl-diphosphooligosaccharide--protein glycotransferase (EC 2.4.99.18). Genes: STT3 (ETB97_001250, A0A8H6A4K5)
  a di-trans,poly-cis-dolichyl diphosphooligosaccharide + L-asparaginyl-[protein] = N(4)-(oligosaccharide-(1->4)-N-acetyl-beta-D-glucosaminyl-(1->4)-N-acetyl-beta-D-glucosaminyl)-L-asparaginyl-[protein] + a di-trans,poly-cis-dolichyl diphosphate + H(+) [RHEA:22980]
Member: GDP-Man:Man1GlcNAc2-PP-dolichol alpha-1,3-mannosyltransferase (EC 2.4.1.132); GDP-Man:Man2GlcNAc2-PP-dolichol alpha-1,6-mannosyltransferase (EC 2.4.1.257). Genes: ALG2 (ETB97_003531, A0A8H6A417)
  a beta-D-Man-(1->4)-beta-D-GlcNAc-(1->4)-alpha-D-GlcNAc-diphospho-di-trans,poly-cis-dolichol + GDP-alpha-D-mannose = an alpha-D-Man-(1->3)-beta-D-Man-(1->4)-beta-D-GlcNAc-(1->4)-alpha-D-GlcNAc-diphospho-di-trans,poly-cis-dolichol + GDP + H(+) [RHEA:29515]
  an alpha-D-Man-(1->3)-beta-D-Man-(1->4)-beta-D-GlcNAc-(1->4)-alpha-D-GlcNAc-diphospho-di-trans,poly-cis-dolichol + GDP-alpha-D-mannose = an alpha-D-Man-(1->3)-[alpha-D-Man-(1->6)]-beta-D-Man-(1->4)-beta-D-GlcNAc-(1->4)-alpha-D-GlcNAc-diphospho-di-trans,poly-cis-dolichol + GDP + H(+) [RHEA:29519]
Member: GDP-Man:Man3GlcNAc2-PP-dolichol alpha-1,2-mannosyltransferase (EC 2.4.1.131). Genes: ALG11 (ETB97_003007, A0A8H6ECB3)
  an alpha-D-Man-(1->3)-[alpha-D-Man-(1->6)]-beta-D-Man-(1->4)-beta-D-GlcNAc-(1->4)-alpha-D-GlcNAc-diphospho-di-trans,poly-cis-dolichol + 2 GDP-alpha-D-mannose = an alpha-D-Man-(1->2)-alpha-D-Man-(1->2)-alpha-D-Man-(1->3)-[alpha-D-Man-(1->6)]-beta-D-Man-(1->4)-beta-D-GlcNAc-(1->4)-alpha-D-GlcNAc-diphospho-di-trans,poly-cis-dolichol + 2 GDP + 2 H(+) [RHEA:29523]
Member: dolichyl-P-Man:Man5GlcNAc2-PP-dolichol alpha-1,3-mannosyltransferase (EC 2.4.1.258). Genes: ALG3_2 (ETB97_002683, A0A8H6EAL5)
  an alpha-D-Man-(1->2)-alpha-D-Man-(1->2)-alpha-D-Man-(1->3)-[alpha-D-Man-(1->6)]-beta-D-Man-(1->4)-beta-D-GlcNAc-(1->4)-alpha-D-GlcNAc-diphospho-di-trans,poly-cis-dolichol + a di-trans,poly-cis-dolichyl beta-D-mannosyl phosphate = an alpha-D-Man-(1->2)-alpha-D-Man-(1->2)-alpha-D-Man-(1->3)-[alpha-D-Man-(1->3)-alpha-D-Man-(1->6)]-beta-D-Man-(1->4)-beta-D-GlcNAc-(1->4)-alpha-D-GlcNAc-diphospho-di-trans,poly-cis-dolichol + a di-trans,poly-cis-dolichyl phosphate + H(+) [RHEA:29527]
Member: dolichyl-P-Man:Man7GlcNAc2-PP-dolichol alpha-1,6-mannosyltransferase (EC 2.4.1.260). Genes: ALG12 (ETB97_000385, A0A8H6E7G1)
  an alpha-D-Man-(1->2)-alpha-D-Man-(1->2)-alpha-D-Man-(1->3)-[alpha-D-Man-(1->2)-alpha-D-Man-(1->3)-alpha-D-Man-(1->6)]-beta-D-Man-(1->4)-beta-D-GlcNAc-(1->4)-alpha-D-GlcNAc-diphospho-di-trans,poly-cis-dolichol + a di-trans,poly-cis-dolichyl beta-D-mannosyl phosphate = an alpha-D-Man-(1->2)-alpha-D-Man-(1->2)-alpha-D-Man-(1->3)-[alpha-D-Man-(1->2)-alpha-D-Man-(1->3)-[alpha-D-Man-(1->6)]-alpha-D-Man-(1->6)]-beta-D-Man-(1->4)-beta-D-GlcNAc-(1->4)-alpha-D-GlcNAc-diphospho-di-trans,poly-cis-dolichol + a di-trans,poly-cis-dolichyl phosphate + H(+) [RHEA:29535]
Member: dolichyl-P-Glc:Glc2Man9GlcNAc2-PP-dolichol alpha-1,2-glucosyltransferase (EC 2.4.1.256). Genes: ALG10 (ETB97_010538, A0A8H6E947)
  an alpha-D-Glc-(1->3)-alpha-D-Glc-(1->3)-alpha-D-Man-(1->2)-alpha-D-Man-(1->2)-alpha-D-Man-(1->3)-[alpha-D-Man-(1->2)-alpha-D-Man-(1->3)-[alpha-D-Man-(1->2)-alpha-D-Man-(1->6)]-alpha-D-Man-(1->6)]-beta-D-Man-(1->4)-beta-D-GlcNAc-(1->4)-alpha-D-GlcNAc-diphospho-di-trans,poly-cis-dolichol + a di-trans,poly-cis-dolichyl beta-D-glucosyl phosphate = a alpha-D-Glc-(1->2)-alpha-D-Glc-(1->3)-alpha-D-Glc-(1->3)-alpha-D-Man-(1->2)-alpha-D-Man-(1->2)-alpha-D-Man-(1->3)-[alpha-D-Man-(1->2)-alpha-D-Man-(1->3)-[alpha-D-Man-(1->2)-alpha-D-Man-(1->6)]-alpha-D-Man-(1->6)]-beta-D-Man-(1->4)-beta-D-GlcNAc-(1->4)-alpha-D-GlcNAc-diphospho-di-trans,poly-cis-dolichol + a di-trans,poly-cis-dolichyl phosphate + H(+) [RHEA:29543]
Member: ditrans,polycis-polyprenyl diphosphate synthase [(2E,6E)-farnesyl diphosphate specific] (EC 2.5.1.87). Genes: ETB97_001452 (A0A5N7BTU9)
  n isopentenyl diphosphate + (2E,6E)-farnesyl diphosphate = a di-trans,poly-cis-polyprenyl diphosphate + n diphosphate [RHEA:53008]
Member: dolichyl-phosphate-mannose--protein mannosyltransferase (EC 2.4.1.109). Genes: ETB97_009533 (A0A5N6G6D5), PMT2 (ETB97_010566, A0A8H6A7F6)
  a di-trans,poly-cis-dolichyl beta-D-mannosyl phosphate + L-threonyl-[protein] = 3-O-(alpha-D-mannosyl)-L-threonyl-[protein] + a di-trans,poly-cis-dolichyl phosphate + H(+) [RHEA:53396]
  a di-trans,poly-cis-dolichyl beta-D-mannosyl phosphate + L-seryl-[protein] = 3-O-(alpha-D-mannosyl)-L-seryl-[protein] + a di-trans,poly-cis-dolichyl phosphate + H(+) [RHEA:17377]
Member: mannosyl-oligosaccharide 1,2-alpha-mannosidase (EC 3.2.1.113). Genes: MNS1 (ETB97_003034, A0A5N6FPQ4), MNS1B (ETB97_011893, A0A5N7BWN0)
  N(4)-(alpha-D-Man-(1->2)-alpha-D-Man-(1->2)-alpha-D-Man-(1->3)-[alpha-D-Man-(1->2)-alpha-D-Man-(1->3)-[alpha-D-Man-(1->2)-alpha-D-Man-(1->6)]-alpha-D-Man-(1->6)]-beta-D-Man-(1->4)-beta-D-GlcNAc-(1->4)-beta-D-GlcNAc)-L-asparaginyl-[protein] (N-glucan mannose isomer 9A1,2,3B1,2,3) + 4 H2O = N(4)-(alpha-D-Man-(1->3)-[alpha-D-Man-(1->3)-[alpha-D-Man-(1->6)]-alpha-D-Man-(1->6)]-beta-D-Man-(1->4)-beta-D-GlcNAc-(1->4)-beta-D-GlcNAc)-L-asparaginyl-[protein] (N-glucan mannose isomer 5A1,2) + 4 beta-D-mannose [RHEA:56008]
  N(4)-(alpha-D-Man-(1->2)-alpha-D-Man-(1->2)-alpha-D-Man-(1->3)-[alpha-D-Man-(1->3)-[alpha-D-Man-(1->2)-alpha-D-Man-(1->6)]-alpha-D-Man-(1->6)]-beta-D-Man-(1->4)-beta-D-GlcNAc-(1->4)-beta-D-GlcNAc)-L-asparaginyl-[protein] (N-glucan mannose isomer 8A1,2,3B1,3) + 3 H2O = N(4)-(alpha-D-Man-(1->3)-[alpha-D-Man-(1->3)-[alpha-D-Man-(1->6)]-alpha-D-Man-(1->6)]-beta-D-Man-(1->4)-beta-D-GlcNAc-(1->4)-beta-D-GlcNAc)-L-asparaginyl-[protein] (N-glucan mannose isomer 5A1,2) + 3 beta-D-mannose [RHEA:56028]
Member: polyprenal reductase (EC 1.3.1.94). Genes: DFG10 (ETB97_008384, A0A8H6AE18)
  a di-trans,poly-cis-dolichal + NADP(+) = a di-trans,poly-cis-polyprenal + NADPH + H(+) [RHEA:80727]
Other members. Genes: ETB97_011144 (A0A5N6FNB3), ETB97_001053 (A0A5N7CKH0), ALG6 (ETB97_005273, A0A8H5ZZ94), ETB97_003760 (A0A8H6A0P0), OST2 (ETB97_001763, A0A8H6A5J4), ETB97_005564 (A0A8H6AC57), OST1 (ETB97_007733, A0A8H6AC83), EDEM1 (ETB97_009954, A0A8H6AGC0), ALG9 (ETB97_003968, A0A8H6E3Y9), ETB97_003653 (A0A8H6E469), WBP1 (ETB97_003594, A0A8H6E577), ETB97_012694 (A0A8H6E6V9), ETB97_012000 (A0A8H6EC40)
